# Vitamin B6 metabolism - Methanofervidicoccus sp. A16
KEGG pathway metf00750
Organism: Methanofervidicoccus sp. A16 (Prokaryotes > Archaea > Methanobacteriota > Methanofervidicoccus)
Genes are placed on KEGG's reference pathway by orthology. The organism may not use every step.
Class: Metabolism > Metabolism of cofactors and vitamins

[Reactions]
D-Ribose 5-phosphate + D-Glyceraldehyde 3-phosphate + L-Glutamine => Pyridoxal phosphate. D-Ribose 5-phosphate + D-Glyceraldehyde 3-phosphate + L-Glutamine <=> Pyridoxal phosphate + L-Glutamate + 3 H2O + Orthophosphate (R10089, EC 4.3.3.6). Catalysed by pyridoxal 5'-phosphate synthase pdxS subunit: CFE53_02470; pyridoxal 5'-phosphate synthase pdxT subunit: CFE53_02200.
O-Phospho-4-hydroxy-L-threonine => 4-Hydroxy-L-threonine. O-Phospho-4-hydroxy-L-threonine + H2O <=> 4-Hydroxy-L-threonine + Orthophosphate (R05086, EC 4.2.3.1). Catalysed by threonine synthase: CFE53_05565.

[Modules complete in this genome]
Pyridoxal phosphate biosynthesis, R5P + glyceraldehyde-3P + glutamine => pyridoxal-P (M00916)
